Streptomycin biosynthesis in unclassified Dialister (metagenomic species pangenome msp_0926)
Subsystem of Gut microbiome atlas model msp_0926, a genome-scale metabolic model of unclassified Dialister (metagenomic species pangenome msp_0926). It holds 4 reactions.
The model file names no subsystems; reactions are grouped by the subsystem or pathway that their identifiers have in BiGG, VMH, KEGG or MetaCyc, so a group may be only a fragment of its pathway.

- NADH + H+ + 2-Inosose => NAD + L-Inositol in the cytosol. myo-Inositol:NAD+ 2-oxidoreductase (EC 1.1.1.18), no gene assigned.
- H2O + Inositol 3-phosphate => Phosphate + H+ + L-Inositol in the cytosol. 1D-myo-Inositol 3-phosphate phosphahydrolase (EC 3.1.3.25), no gene assigned.
- dTDPglucose => H2O + dTDP-4-oxo-6-deoxy-D-glucose in the cytosol. dTDPglucose 4,6-hydro-lyase (EC 4.2.1.46), no gene assigned.
- NADPH + H+ + dTDP-4-oxo-L-rhamnose => NADP + dTDP-rhamnose in the cytosol. dTDP-6-deoxy-L-mannose:NADP+ 4-oxidoreductase (EC 1.1.1.133), no gene assigned.